iMT1026V3 (YeastsModels): Fructose and Mannose Metabolism
Organism: Komagataella phaffii GS115
9 reactions and 9 genes.

1. fructose-1-phosphate kinase (FRUK), EC 2.7.1.56
   ATP + D-Fructose 1-phosphate => H+ + ADP + D-Fructose 1,6-bisphosphate  (cytosol)

2. mannose-1-phosphate guanylyltransferase (MAN1PT), EC 2.7.7.13
   H+ + GTP + D-Mannose 1-phosphate => Diphosphate + GDP-D-mannose  (cytosol)
   Genes: PAS_chr2-1_0093 or PAS_chr3_0870

3. phosphomannomutase (PMANM), EC 5.4.2.8
   D-Mannose 1-phosphate <=> D-Mannose 6-phosphate  (cytosol)
   Genes: PAS_chr2-2_0053

4. mannose 6-phosphate reductase (MN6PR)
   H+ + NADPH + D-Mannose 6-phosphate => NADP + D-Mannitol 1-phosphate  (cytosol)

5. mannose-1-phosphate phosphatase (MN1PP)
   H2O + D-Mannitol 1-phosphate => Phosphate + D-Mannitol  (cytosol)

6. mannitol dehydrogenase (MNDH)
   NAD+ + D-Mannitol => H+ + NADH + D-Mannose  (cytosol)

7. mannose-6-phosphate isomerase (MAN6PI), EC 5.3.1.8
   D-Mannose 6-phosphate <=> D-Fructose 6-phosphate  (cytosol)
   Genes: PAS_chr3_1115

8. 6-phosphofructo-2-kinase (PFK26), EC 2.7.1.105
   ATP + D-Fructose 6-phosphate => H+ + ADP + beta-D-Fructose 2,6-bisphosphate  (cytosol)
   Genes: PAS_chr2-1_0870 or PAS_chr2-2_0060 or PAS_chr4_0266 or PAS_FragB_0064

9. Fructose-2,6-bisphosphate 2-phosphatase (FBP26), EC 3.1.3.46
   H2O + beta-D-Fructose 2,6-bisphosphate => Phosphate + D-Fructose 6-phosphate  (cytosol)
   Genes: PAS_chr2-1_0110 or PAS_chr2-1_0870